MapMan bin: RNA biosynthesis > RNA polymerase II-dependent transcription > transcription termination > R-loop removal > ribonuclease (RNH1)
Species: Allium sativum
Database: MapMan bin assignment (PLAZA 5.0)
Identifier: 15.3.6.2.2
Parent bin: RNA biosynthesis > RNA polymerase II-dependent transcription > transcription termination > R-loop removal

Genes assigned to this bin (5):
- Asa0G04230
- Asa5G00156
- Asa6G03009
- Asa6G03011
- Asa7G02631
